One subsystem of 2529382.3 (emmamglass/ProbioticsAndWomensHealth), a genome-scale metabolic model of Enterobacter quasihormaechei: 3 reactions and 9 genes.
The model file names no subsystems; reactions are grouped by the subsystem or pathway that their identifiers have in BiGG, VMH, KEGG or MetaCyc, so a group may be only a fragment of its pathway.
Identifiers like pmw:B2K_29645 are KEGG genes, often of other species, which seem to stand in for this genome's matching genes.

- LacCer + H2O ⇌ alpha-D-Galactose + Glucocerebroside in the cytosol. R06099 (EC 3.2.1.23), encoded by pmw:B2K_29645 or ecle:ECNIH2_06030 or kpnk:BN49_2708.
- Digalactosylceramide + H2O ⇌ Cerebroside + beta D-Galactose in the cytosol. Digalactosylceramide galactohydrolase (EC 3.2.1.22), encoded by ppsc:EHS13_22105 or ebg:FAI37_07145.
- Sulfatide + H2O ⇌ Sulfate + H+ + Cerebroside in the cytosol. Sulfatide sulfohydrolase (EC 3.1.6.1, 3.1.6.8), encoded by bfa:Bfae_28180 or vir:X953_15095 or brz:CFK38_00615 or pcay:FRD00_07775.

Genes: pmw:B2K_29645, ecle:ECNIH2_06030, kpnk:BN49_2708, ppsc:EHS13_22105, ebg:FAI37_07145, bfa:Bfae_28180, vir:X953_15095, brz:CFK38_00615, pcay:FRD00_07775

Subsystem: Sphingolipid metabolism